A KEGG organism pathway
Organism: Nitrosopumilus maritimus (Prokaryotes > Archaea > Nitrososphaerota > Nitrosopumilus)
The steps and any description are KEGG's general ones. This genome's genes are matched to them by orthology.

Reactions
Benzoyl phosphate => Benzoate. Benzoyl phosphate + H2O <=> Benzoate + Orthophosphate (R01421, EC 3.6.1.7). Catalysed by acylphosphatase: Nmar_0103.
Phenol => 4-Hydroxybenzoate. 4-Hydroxybenzoate <=> Phenol + CO2 (R01238, EC 4.1.1.61). Catalysed by flavin prenyltransferase: Nmar_0771.

The pathway described above: Aminobenzoate degradation - Nitrosopumilus maritimus
KEGG pathway nmr00627
Class: Metabolism > Xenobiotics biodegradation and metabolism
